Pathway: Sulfur metabolism - Sphingomonas taxi
KEGG pathway stax00920
Organism: Sphingomonas taxi (Prokaryotes > Bacteria > Alphaproteobacteria > Sphingomonas)
Projected from a reference pathway through KEGG orthologs, so not all of it need apply to this organism.
Class: Metabolism > Energy metabolism

Sulfur is an essential element for life and the metabolism of organic sulfur compounds plays an important role in the global sulfur cycle. Sulfur occurs in various oxidation states ranging from +6 in sulfate to -2 in sulfide (H2S). Sulfate reduction can occur in both an energy consuming assimilatory pathway and an energy producing dissimilatory pathway. The assimilatory pathway, which is found in a wide range of organisms, produces reduced sulfur compounds for the biosynthesis of S-containing amino acids and does not lead to direct excretion of sulfide. In the dissimilatory pathway, which is restricted to obligatory anaerobic bacterial and archaeal lineages, sulfate (or sulfur) is the terminal electron acceptor of the respiratory chain producing large quantities of inorganic sulfide. Both pathways start from the activation of sulfate by reaction with ATP to form adenylyl sulfate (APS). In the assimilatory pathway APS is converted to 3'-phosphoadenylyl sulfate (PAPS) and then reduced to sulfite, and sulfite is further reduced to sulfide by the assimilatory sulfite reductase. In the dissimilatory pathway APS is directly reduced to sulfite, and sulfite is further reduced to sulfide by the dissimilatory sulfite reductase. The capacity for oxidation of sulfur is quite widespread among bacteria and archaea, comprising phototrophs and chemolithoautotrophs. The SOX (sulfur-oxidation) system is a well-known sulfur oxidation pathway and is found in both photosynthetic and non-photosynthetic sulfur-oxidizing bacteria. Green sulfur bacteria and purple sulfur bacteria carry out anoxygenic photosynthesis with reduced sulfur compounds such as sulfide and elemental sulfur, as well as thiosulfate (in some species with the SOX system), as the electron donor for photoautotrophic growth. In some chemolithoautotrophic sulfur oxidizers (such as Thiobacillus denitrificans), it has been suggested that dissimilatory sulfur reduction enzymes operate in the reverse direction, forming a sulfur oxidation pathway from sulfite to APS and then to sulfate.

## Cysteine biosynthesis, serine => cysteine (module M00021, complete in this genome)
1. L-Serine => O-Acetyl-L-serine. L-Serine + Acetyl-CoA <=> O-Acetyl-L-serine + CoA (R00586, EC 2.3.1.30). Catalysed by serine O-acetyltransferase: MC45_12040, MC45_13535.
2. O-Acetyl-L-serine + Hydrogen sulfide => L-Cysteine. O-Acetyl-L-serine + Hydrogen sulfide <=> L-Cysteine + Acetate (R00897, EC 2.5.1.47). Catalysed by cysteine synthase: MC45_02455, MC45_09300, MC45_14915.

## Assimilatory sulfate reduction, sulfate => H2S (module M00176, partly present)
1. Sulfate <=> Adenylyl sulfate. ATP + Sulfate <=> Diphosphate + Adenylyl sulfate (R00529, EC 2.7.7.4). Catalysed by bifunctional enzyme CysN/CysC: MC45_02385; sulfate adenylyltransferase subunit 2: MC45_02390.
2. Adenylyl sulfate => 3'-Phosphoadenylyl sulfate. ATP + Adenylyl sulfate <=> ADP + 3'-Phosphoadenylyl sulfate (R00509, EC 2.7.1.25). Catalysed by bifunctional enzyme CysN/CysC: MC45_02385.
3. 3'-Phosphoadenylyl sulfate => Sulfite. Thioredoxin + 3'-Phosphoadenylyl sulfate <=> Thioredoxin disulfide + Sulfite + Adenosine 3',5'-bisphosphate (R02021, EC 1.8.4.8). Catalysed by phosphoadenosine phosphosulfate reductase: MC45_07065.
4. Sulfite <=> Hydrogen sulfide. Hydrogen sulfide + 3 NADP+ + 3 H2O <=> Sulfite + 3 NADPH + 3 H+ (R00858, EC 1.8.1.2). Catalysed by sulfite reductase (NADPH) hemoprotein beta-component: MC45_07055.

## Dimethylsulfoniopropionate (DMSP) degradation, demethylation pathway, DMSP => methanethiol (module M00990, partly present)
1. S,S-Dimethyl-beta-propiothetin => 3-(Methylthio)propanoate. Reaction R10333. No gene is listed for this step.
2. 3-(Methylthio)propanoate => 3-(Methylthio)propanoyl-CoA. ATP + 3-(Methylthio)propanoate + CoA <=> AMP + Diphosphate + 3-(Methylthio)propanoyl-CoA (R10820, EC 6.2.1.44). Catalysed by 3-(methylthio)propionyl---CoA ligase: MC45_01505.
3. 3-(Methylthio)propanoyl-CoA => 3-(Methylthio)acryloyl-CoA. 3-(Methylthio)propanoyl-CoA + Acceptor <=> 3-(Methylthio)acryloyl-CoA + Reduced acceptor (R11130, EC 1.3.99.41). Catalysed by 3-(methylsulfanyl)propanoyl-CoA dehydrogenase: MC45_02480, MC45_13210.
4. 3-(Methylthio)acryloyl-CoA => Methanethiol + Acetaldehyde. Reaction R10936. No gene is listed for this step.

## Further reactions
3'-Phosphoadenylyl sulfate => Adenylyl sulfate. 3'-Phosphoadenylyl sulfate + H2O <=> Adenylyl sulfate + Orthophosphate (R00508, EC 3.1.3.7). Catalysed by 3'(2'), 5'-bisphosphate nucleotidase: MC45_02380.
Sulfite => Sulfate. Sulfite + Oxygen + H2O <=> Sulfate + Hydrogen peroxide (R00533, EC 1.8.3.1). Catalysed by sulfite oxidase: MC45_18470.
O-Succinyl-L-homoserine + Hydrogen sulfide => Succinate + L-Homocysteine. O-Succinyl-L-homoserine + Hydrogen sulfide <=> L-Homocysteine + Succinate (R01288, EC 2.5.1.-). Catalysed by O-succinylhomoserine sulfhydrylase: MC45_10010.
Thiosulfate => Sulfite. Thiosulfate + Cyanide ion <=> Sulfite + Thiocyanate (R01931, EC 2.8.1.1). Catalysed by thiosulfate/3-mercaptopyruvate sulfurtransferase: sseA (MC45_08425).
L-Homoserine => O-Succinyl-L-homoserine. Succinyl-CoA + L-Homoserine <=> CoA + O-Succinyl-L-homoserine (R01777, EC 2.3.1.46). Catalysed by homoserine O-acetyltransferase/O-succinyltransferase: metX (MC45_14290).
Alkanesulfonate => Sulfite. Alkanesulfonate + Reduced FMN + Oxygen <=> Aldehyde + FMN + Sulfite + H2O (R07210, EC 1.14.14.5). Catalysed by FMN reductase: MC45_14905.
Dimethyl sulfone => Methanesulfonic acid. Dimethyl sulfone + 2 Reduced FMN + 2 Oxygen <=> Methanesulfonic acid + Formaldehyde + 2 FMN + 2 H2O (R10203, EC 1.14.14.35). Catalysed by dimethylsulfone monooxygenase: MC45_16800.
Methanesulfonic acid => Sulfite. Methanesulfonic acid + Reduced FMN + Oxygen <=> FMN + Sulfite + H2O + Formaldehyde (R10206, EC 1.14.14.34, 1.14.14.5). Catalysed by FMN reductase: MC45_14905.

## Compounds on the reference map, across all species
Acetate; Succinate; 3'-Phosphoadenylyl sulfate; Adenosine 3',5'-bisphosphate; Sulfate; L-Serine; L-Methionine; Acetaldehyde; Sulfur; Sulfite; L-Cysteine; L-Homocysteine; Propanoate; Adenylyl sulfate; Taurine; L-Homoserine; Hydrogen sulfide; Thiosulfate; Methanethiol; Acrylic acid; Dimethyl sulfide; Propenoyl-CoA; O-Acetyl-L-serine; 3-Hydroxypropanoate; O-Succinyl-L-homoserine; 4-Methylthio-2-oxobutanoic acid; Trithionate; Tetrathionate; S-Methyl-L-methionine; 2-(Methylthio)ethanesulfonate; S,S-Dimethyl-beta-propiothetin; 3-(Methylthio)propanoate; Dimethyl sulfone; Dimethyl sulfoxide; Methanesulfonic acid; Alkanesulfonate; S-Sulfanylglutathione; Polysulfide; 3-(Methylthio)propanoyl-CoA; 3-(Methylthio)acryloyl-CoA; (2R)-2-Hydroxy-4-(methylsulfanyl)butanoate; (2R)-4-(Dimethylsulfaniumyl)-2-hydroxybutanoate; Protein-trisulfide; 3-Aminopropyl(dimethyl)sulfanium; 3-Dimethylsulfoniopropionaldehyde

## Modules complete in this genome
Cysteine biosynthesis, serine => cysteine (M00021)

## Related pathways
Glycine, serine and threonine metabolism; Cysteine and methionine metabolism; Propanoate metabolism; Methane metabolism; Other carbon fixation pathways
